MapMan bin: Redox homeostasis > glutathione-based redox regulation > glutathione biosynthesis
Species: Marchantia polymorpha
Database: MapMan bin assignment (PLAZA 5.0)
Identifier: 10.3.1
Parent bin: Redox homeostasis > glutathione-based redox regulation
Child terms with annotated genes: Redox homeostasis > glutathione-based redox regulation > glutathione biosynthesis > gamma-glutamyl:cysteine ligase (1); Redox homeostasis > glutathione-based redox regulation > glutathione biosynthesis > glutathione synthetase (GS) (1)

Redox homeostasis > glutathione-based redox regulation > glutathione biosynthesis > gamma-glutamyl:cysteine ligase (1):
- Mapoly0043s0124

Redox homeostasis > glutathione-based redox regulation > glutathione biosynthesis > glutathione synthetase (GS) (1):
- Mapoly0002s0041
